Organism: Mucilaginibacter corticis. Proteins placed by automatic annotation (unreviewed entries).

Other members. Genes: FO440_21565 (A0A556MBS2)

Pathway: L-arabinan degradation (glycan metabolism) in Mucilaginibacter corticis.
